Phospholipid metabolism in Hydrogenophaga pseudoflava

Class: Lipid metabolism. Proteins placed by automatic annotation (unreviewed entries).

Member: acyl phosphate:glycerol-3-phosphate acyltransferase (EC 2.3.1.275). Genes: plsY (HPF_07255, A0A4P6X1K0)
  an acyl phosphate + sn-glycerol 3-phosphate = a 1-acyl-sn-glycero-3-phosphate + phosphate [RHEA:34075]
Member: phosphate acyltransferase (EC 2.3.1.274). Genes: plsX (HPF_18720, A0A4P6X7Q6)
  a fatty acyl-[ACP] + phosphate = an acyl phosphate + holo-[ACP] [RHEA:42292]
